Transport, Outer Membrane Porin in Aquifex aeolicus VF5
Subsystem of EMBL GEMs Aquifex aeolicus VF5, a genome-scale metabolic model of Aquifex aeolicus VF5. It holds 40 reactions and 2 genes.
The model file names no subsystems; reactions are grouped by the subsystem or pathway that their identifiers have in BiGG, VMH, KEGG or MetaCyc, so a group may be only a fragment of its pathway.

1. LalaDgluMdap (tripeptide) transport via diffusion (extracellular to periplasm) (3PEPTtex)
   L-alanine-D-glutamate-meso-2,6-diaminoheptanedioate [extracellular space] <=> L-alanine-D-glutamate-meso-2,6-diaminoheptanedioate [periplasm]

2. Acetate transport via diffusion (extracellular to periplasm) (ACtex)
   Acetate [extracellular space] <=> Acetate [periplasm]
   Genes: NP_213684.1

3. GlcNAc-anhMurNAc transport via diffusion (extracellular to periplasm) (ANHGMtex)
   N-Acetyl-D-glucosamine(anhydrous)N-Acetylmuramic acid [extracellular space] <=> N-Acetyl-D-glucosamine(anhydrous)N-Acetylmuramic acid [periplasm]

4. L-aspartate transport via diffusion (extracellular to periplasm) (ASPtex)
   L-Aspartate [extracellular space] <=> L-Aspartate [periplasm]

5. Butyrate transport via diffusion (extracellular to periplasm) (BUTtex)
   Butyrate (n-C4:0) [extracellular space] <=> Butyrate (n-C4:0) [periplasm]
   Genes: NP_213684.1

6. Calcium (Ca+2) transport via diffusion (extracellular to periplasm) (CA2tex), EC 3.6.3.8
   Calcium [extracellular space] <=> Calcium [periplasm]
   Genes: NP_213684.1

7. Cadmium (Cd+2) transport via diffusion (extracellular to periplasm) (CD2tex)
   Cadmium [extracellular space] <=> Cadmium [periplasm]
   Genes: NP_213684.1

8. Chloride (Cl-1) transport via diffusion (extracellular to periplasm) (CLtex)
   Chloride [extracellular space] <=> Chloride [periplasm]
   Genes: NP_213684.1

9. CO2 transport via diffusion (extracellular to periplasm) (CO2tex)
   CO2 [extracellular space] <=> CO2 [periplasm]
   Genes: NP_213684.1

10. Cobalt (Co+2) transport via diffusion (extracellular to periplasm) (COBALT2tex)
   Co2+ [extracellular space] <=> Co2+ [periplasm]
   Genes: NP_213684.1

11. Copper (Cu+2) transport via diffusion (extracellular to periplasm) (CU2tex)
   Cu2+ [extracellular space] <=> Cu2+ [periplasm]
   Genes: NP_213684.1

12. Copper (Cu+1) transport via diffusion (extracellular to periplasm) (CUtex)
   Cu+ [extracellular space] <=> Cu+ [periplasm]
   Genes: NP_213684.1

13. Ethanol transport via diffusion (extracellular to periplasm) (ETOHtex)
   Ethanol [extracellular space] <=> Ethanol [periplasm]
   Genes: NP_213684.1

14. Iron (II) transport via diffusion (extracellular to periplasm) (FE2tex)
   Fe2+ [extracellular space] <=> Fe2+ [periplasm]
   Genes: NP_213684.1

15. Iron (III) transport via diffusion (extracellular to periplasm) (FE3tex)
   Fe3+ [extracellular space] <=> Fe3+ [periplasm]
   Genes: NP_213684.1

16. Formate transport via diffusion (extracellular to periplasm) (FORtex)
   Formate [extracellular space] <=> Formate [periplasm]
   Genes: NP_213684.1

17. Glycerophoglycerol transport via diffusion (extracellular to periplasm) (G3PGtex)
   Glycerophosphoglycerol [extracellular space] <=> Glycerophosphoglycerol [periplasm]

18. D-glucuronat transport via diffusion (extracellular to periplasm) (GLCURtex)
   D-Glucuronate [extracellular space] <=> D-Glucuronate [periplasm]
   Genes: NP_213684.1

19. Glycerol transport via diffusion (extracellular to periplasm) (GLYCtex)
   Glycerol [extracellular space] <=> Glycerol [periplasm]
   Genes: NP_213684.1

20. H2O transport via diffusion (extracellular to periplasm) (H2Otex)
   H2O [extracellular space] <=> H2O [periplasm]
   Genes: NP_213684.1 or NP_214472.1 (can also be spontaneous)

21. Hydrogen transport via diffusion (extracellular to periplasm) (H2tex)
   H2 [extracellular space] <=> H2 [periplasm]
   Genes: NP_213684.1

22. Proton transport via diffusion (extracellular to periplasm) (Htex)
   H+ [extracellular space] <=> H+ [periplasm]
   Genes: NP_213684.1

23. Hypoxanthine transport via diffusion (extracellular to periplasm) (HYXNtex)
   Hypoxanthine [extracellular space] <=> Hypoxanthine [periplasm]
   Genes: NP_213684.1

24. L-isoleucine transport via diffusion (extracellular to periplasm) (ILEtex)
   L-Isoleucine [extracellular space] <=> L-Isoleucine [periplasm]
   Genes: NP_213684.1

25. L-leucine transport via diffusion (extracellular to periplasm) (LEUtex)
   L-Leucine [extracellular space] <=> L-Leucine [periplasm]
   Genes: NP_213684.1

26. Methanol transport via diffusion (extracellular to periplasm) (MEOHtex)
   Methanol [extracellular space] <=> Methanol [periplasm]
   Genes: NP_213684.1

27. Magnesium (Mg+2) transport via diffusion (extracellular to periplasm) (MG2tex)
   Magnesium [extracellular space] <=> Magnesium [periplasm]
   Genes: NP_213684.1

28. Manganese (Mn+2) transport via diffusion (extracellular to periplasm) (MNtex)
   Mn2+ [extracellular space] <=> Mn2+ [periplasm]
   Genes: NP_213684.1

29. Molybdate transport via diffusion (extracellular to periplasm) (MOBDtex)
   Molybdate [extracellular space] <=> Molybdate [periplasm]
   Genes: NP_213684.1

30. Sodium transport via diffusion (extracellular to periplasm) (NAtex)
   Sodium [extracellular space] <=> Sodium [periplasm]
   Genes: NP_213684.1

31. Ammonia transport via diffusion (extracellular to periplasm) (NH4tex)
   Ammonium [extracellular space] <=> Ammonium [periplasm]
   Genes: NP_213684.1 (can also be spontaneous)

32. Nickel transport via diffusion (extracellular to periplasm) (NI2tex)
   Nickel [extracellular space] <=> Nickel [periplasm]
   Genes: NP_213684.1

33. Nitrite transport via diffusion (extracellular to periplasm) (NO2tex)
   Nitrite [extracellular space] <=> Nitrite [periplasm]
   Genes: NP_213684.1

34. Nitrate transport via diffusion (extracellular to periplasm) (NO3tex)
   Nitrate [extracellular space] <=> Nitrate [periplasm]
   Genes: NP_213684.1

35. Phosphate transport via diffusion (extracellular to periplasm) (PItex)
   Phosphate [extracellular space] <=> Phosphate [periplasm]
   Genes: NP_213684.1

36. Propionate transport via diffusion (PPAtex)
   Propionate (n-C3:0) [extracellular space] <=> Propionate (n-C3:0) [periplasm]
   Genes: NP_213684.1

37. Pyruvate transport via diffusion (extracellular to periplasm) (PYRtex)
   Pyruvate [extracellular space] <=> Pyruvate [periplasm]
   Genes: NP_213684.1

38. Sulfate transport via diffusion (extracellular to periplasm) (SO4tex)
   Sulfate [extracellular space] <=> Sulfate [periplasm]
   Genes: NP_213684.1

39. L-valine transport via diffusion (extracellular to periplasm) (VALtex)
   L-Valine [extracellular space] <=> L-Valine [periplasm]
   Genes: NP_213684.1

40. Zinc (Zn+2) transport via diffusion (extracellular to periplasm) (Zn2tex)
   Zinc [extracellular space] <=> Zinc [periplasm]
   Genes: NP_213684.1